Protein biosynthesis > organelle machinery > plastidial ribosome > large ribosomal subunit proteome > component psRPL21
Cucumis sativus L., MapMan bin assignment (PLAZA 5.0)

Identifier: 17.7.2.1.19
Parent bin: Protein biosynthesis > organelle machinery > plastidial ribosome > large ribosomal subunit proteome

Genes assigned to this bin (1):
- CsaV3_7G023770
